5-phospho-alpha-D-ribose 1-diphosphate biosynthesis in Acidocella aromatica

Class: Metabolic intermediate biosynthesis. Proteins placed by automatic annotation (unreviewed entries).

Sub-pathway: 5-phospho-alpha-D-ribose 1-diphosphate from D-ribose 5-phosphate (route I)
Step 1 of 1: ribose-phosphate diphosphokinase (EC 2.7.6.1). Genes: prs (HNP71_000121, A0A840VAP3)
  D-ribose 5-phosphate + ATP = 5-phospho-alpha-D-ribose 1-diphosphate + AMP + H(+) [RHEA:15609]
